Integrated stress response (ISR) signaling pathway - Geobacillus kaustophilus
KEGG pathway gka04156
Organism: Geobacillus kaustophilus (Prokaryotes > Bacteria > Bacilli > Geobacillus)
Projected from a reference pathway through KEGG orthologs, so not all of it need apply to this organism.
Class: Cellular Processes > Cell growth and death

[Genes]
trnC-Met (tRNA-Met-1): tRNA-Met [K14230]
trnG-Met1 (tRNA-Met-2): tRNA-Met [K14230]
trnG-Met2 (tRNA-Met-3): tRNA-Met [K14230]
trnG-Met3 (tRNA-Met-4): tRNA-Met [K14230]
trnO-Met (tRNA-Met-5): tRNA-Met [K14230]
GK2504: chaperone protein (heat shock protein 70) (HSP70) [K04043]
GK0249: chaperonin (GroEL protein) [K04077; EC 5.6.1.7]
